Gluconeogenesis in Pochonia chlamydosporia 170

Class: Carbohydrate biosynthesis. Proteins placed by automatic annotation (unreviewed entries).

Member: pyruvate, water dikinase (EC 2.7.9.2). Genes: VFPPC_03902 (A0A179F2T0)
  pyruvate + ATP + H2O = phosphoenolpyruvate + AMP + phosphate + 2 H(+) [RHEA:11364]
Member: triose-phosphate isomerase (EC 5.3.1.1). Genes: VFPPC_03187 (A0A179FYN2), VFPPC_02657 (A0A179FYT3)
  D-glyceraldehyde 3-phosphate = dihydroxyacetone phosphate [RHEA:18585]
Member: phosphoenolpyruvate carboxykinase (ATP) (EC 4.1.1.49). Genes: VFPPC_13068 (A0A179G8A6)
  oxaloacetate + ATP = phosphoenolpyruvate + ADP + CO2 [RHEA:18617]
